MapMan bin: Protein homeostasis > ubiquitin-proteasome system > ubiquitin-fold protein conjugation > ubiquitin conjugation (ubiquitylation) > ubiquitin-ligase E3 activities > RING-domain E3 ligase activities > E3 ubiquitin ligase (FLY)
Species: Panicum hallii
Database: MapMan bin assignment (PLAZA 5.0)
Identifier: 19.2.2.1.4.3.8
Parent bin: Protein homeostasis > ubiquitin-proteasome system > ubiquitin-fold protein conjugation > ubiquitin conjugation (ubiquitylation) > ubiquitin-ligase E3 activities > RING-domain E3 ligase activities

Genes assigned to this bin (1):
- Pahal.2G381800
